Organism: Collimonas fungivorans Ter331. Proteins placed by automatic annotation (unreviewed entries).

Sub-pathway: IMP from 5-formamido-1-(5-phospho-D-ribosyl)imidazole-4-carboxamide
Step 1 of 1: IMP cyclohydrolase (EC 3.5.4.10); phosphoribosylaminoimidazolecarboxamide formyltransferase (EC 2.1.2.3). Genes: purH (CFU_3953, G0AF49)
  IMP + H2O = 5-formamido-1-(5-phospho-D-ribosyl)imidazole-4-carboxamide [RHEA:18445]
  (6R)-10-formyltetrahydrofolate + 5-amino-1-(5-phospho-beta-D-ribosyl)imidazole-4-carboxamide = 5-formamido-1-(5-phospho-D-ribosyl)imidazole-4-carboxamide + (6S)-5,6,7,8-tetrahydrofolate [RHEA:22192]

Sub-pathway: N(1)-(5-phospho-D-ribosyl)glycinamide from 5-phospho-alpha-D-ribose 1-diphosphate
Step 1 of 2: amidophosphoribosyltransferase (EC 2.4.2.14). Genes: purF (CFU_1879, G0AK26)
  5-phospho-beta-D-ribosylamine + L-glutamate + diphosphate = 5-phospho-alpha-D-ribose 1-diphosphate + L-glutamine + H2O [RHEA:14905]
Step 2 of 2: phosphoribosylamine--glycine ligase (EC 6.3.4.13). Genes: purD (CFU_1052, G0AIV1)
  5-phospho-beta-D-ribosylamine + glycine + ATP = N(1)-(5-phospho-beta-D-ribosyl)glycinamide + ADP + phosphate + H(+) [RHEA:17453]

Sub-pathway: N(2)-formyl-N(1)-(5-phospho-D-ribosyl)glycinamide from N(1)-(5-phospho-D-ribosyl)glycinamide (10-formyl THF route)
Step 1 of 1: phosphoribosylglycinamide formyltransferase 1 (EC 2.1.2.2). Genes: purN (CFU_1228, G0AJC6)
  N(1)-(5-phospho-beta-D-ribosyl)glycinamide + (6R)-10-formyltetrahydrofolate = N(2)-formyl-N(1)-(5-phospho-beta-D-ribosyl)glycinamide + (6S)-5,6,7,8-tetrahydrofolate + H(+) [RHEA:15053]

Sub-pathway: N(2)-formyl-N(1)-(5-phospho-D-ribosyl)glycinamide from N(1)-(5-phospho-D-ribosyl)glycinamide (formate route)
Step 1 of 1: phosphoribosylglycinamide formyltransferase 2 (EC 6.3.1.21). Genes: purT (CFU_1387, G0AJK4)
  N(1)-(5-phospho-beta-D-ribosyl)glycinamide + formate + ATP = N(2)-formyl-N(1)-(5-phospho-beta-D-ribosyl)glycinamide + ADP + phosphate + H(+) [RHEA:24829]

Sub-pathway: 5-amino-1-(5-phospho-D-ribosyl)imidazole from N(2)-formyl-N(1)-(5-phospho-D-ribosyl)glycinamide
Step 1 of 2: phosphoribosylformylglycinamidine synthase (EC 6.3.5.3). Genes: purL (CFU_2404, G0AC34)
  N(2)-formyl-N(1)-(5-phospho-beta-D-ribosyl)glycinamide + L-glutamine + ATP + H2O = 2-formamido-N(1)-(5-O-phospho-beta-D-ribosyl)acetamidine + L-glutamate + ADP + phosphate + H(+) [RHEA:17129]
Step 2 of 2: phosphoribosylformylglycinamidine cyclo-ligase (EC 6.3.3.1). Genes: purM (CFU_3843, G0AG17)
  2-formamido-N(1)-(5-O-phospho-beta-D-ribosyl)acetamidine + ATP = 5-amino-1-(5-phospho-beta-D-ribosyl)imidazole + ADP + phosphate + H(+) [RHEA:23032]

Sub-pathway: 5-amino-1-(5-phospho-D-ribosyl)imidazole-4-carboxylate from 5-amino-1-(5-phospho-D-ribosyl)imidazole (N5-CAIR route)
Step 1 of 2: 5-(carboxyamino)imidazole ribonucleotide synthase (EC 6.3.4.18). Genes: purK (CFU_3783, G0AFV7)
  5-amino-1-(5-phospho-beta-D-ribosyl)imidazole + hydrogencarbonate + ATP = 5-carboxyamino-1-(5-phospho-D-ribosyl)imidazole + ADP + phosphate + 2 H(+) [RHEA:19317]
Step 2 of 2: 5-(carboxyamino)imidazole ribonucleotide mutase (EC 5.4.99.18). Genes: purE (CFU_3784, G0AFV8)
  5-carboxyamino-1-(5-phospho-D-ribosyl)imidazole + H(+) = 5-amino-1-(5-phospho-D-ribosyl)imidazole-4-carboxylate [RHEA:13193]

Sub-pathway: 5-amino-1-(5-phospho-D-ribosyl)imidazole-4-carboxamide from 5-amino-1-(5-phospho-D-ribosyl)imidazole-4-carboxylate
Step 1 of 2: phosphoribosylaminoimidazolesuccinocarboxamide synthase (EC 6.3.2.6). Genes: purC (CFU_3785, G0AFV9)
  5-amino-1-(5-phospho-D-ribosyl)imidazole-4-carboxylate + L-aspartate + ATP = (2S)-2-[5-amino-1-(5-phospho-beta-D-ribosyl)imidazole-4-carboxamido]succinate + ADP + phosphate + 2 H(+) [RHEA:22628]
Step 2 of 2: adenylosuccinate lyase (EC 4.3.2.2). Genes: purB (CFU_0768, G0AI19)
  N(6)-(1,2-dicarboxyethyl)-AMP = fumarate + AMP [RHEA:16853]
  (2S)-2-[5-amino-1-(5-phospho-beta-D-ribosyl)imidazole-4-carboxamido]succinate = 5-amino-1-(5-phospho-beta-D-ribosyl)imidazole-4-carboxamide + fumarate [RHEA:23920]

Sub-pathway: formate from 10-formyl-5,6,7,8-tetrahydrofolate
Step 1 of 1: formyltetrahydrofolate deformylase (EC 3.5.1.10). Genes: purU (CFU_1437, G0AJQ4)
  (6R)-10-formyltetrahydrofolate + H2O = (6S)-5,6,7,8-tetrahydrofolate + formate + H(+) [RHEA:19833]

Pathway: IMP biosynthesis via de novo pathway (purine metabolism) in Collimonas fungivorans Ter331.
